LPS core biosynthesis in Yoonia vestfoldensis SKA53

Class: Bacterial outer membrane biogenesis. Proteins placed by automatic annotation (unreviewed entries).

Member: lipid IVA 3-deoxy-D-manno-octulosonic acid transferase (EC 2.4.99.12). Genes: SKA53_12443 (A3V2R3), SKA53_08311 (A3V778), SKA53_08316 (A3V779)
  lipid IVA (E. coli) + CMP-3-deoxy-beta-D-manno-octulosonate = alpha-Kdo-(2->6)-lipid IVA (E. coli) + CMP + H(+) [RHEA:28066]
